Organism: Leptospira neocaledonica. Proteins placed by automatic annotation (unreviewed entries).

Sub-pathway: L-threonine from L-aspartate
Step 1 of 5: aspartate kinase (EC 2.7.2.4). Genes: CH365_08170 (A0A2M9ZZR6)
  L-aspartate + ATP = 4-phospho-L-aspartate + ADP [RHEA:23776]
Step 3 of 5: homoserine dehydrogenase (EC 1.1.1.3). Genes: CH365_04945 (A0A2N0A0G9)
  L-homoserine + NADP(+) = L-aspartate 4-semialdehyde + NADPH + H(+) [RHEA:15761]
Step 4 of 5: homoserine kinase (EC 2.7.1.39). Genes: thrB (CH365_01120, A0A2N0A3Q6)
  L-homoserine + ATP = O-phospho-L-homoserine + ADP + H(+) [RHEA:13985]

Not placed at a step:
Other members. Genes: asd (CH365_14185, A0A2M9ZWW2)

Pathway: L-threonine biosynthesis (amino-acid biosynthesis) in Leptospira neocaledonica.
